Pathway: retinoic acid signaling pathway
Species: Mus musculus
Database: Rat Genome Database Pathway Ontology annotations
Description: Retinoic acid, a vitamin A-derived metabolite, plays important roles in development and cell differentiation. All-trans retinoic acid (RA) binds to nuclear RA (RARs) and X (RXRs) receptor subtypes that once activated act as transcription factors.
Identifier: PW:0001014
Synonyms: RA signaling pathway
Parent terms: is a transcription factor mediated signaling pathway; is a vitamin A and metabolites signaling pathway; is a transcription pathway via transcription factor mediated signaling; part of vitamin A homeostasis
Evidence codes: ISO sequence orthology

Genes annotated directly (16):
- Rxra (retinoid X receptor alpha): ISO PMID:17132853; ISO PMID:17320364
- Rarg (retinoic acid receptor, gamma): ISO PMID:17132850; ISO PMID:17320364; ISO PMID:19471584
- Ncoa6 (nuclear receptor coactivator 6): ISO PMID:10866662
- Ncor2 (nuclear receptor co-repressor 2): ISO PMID:19471584
- Rara (retinoic acid receptor, alpha): ISO PMID:17132850; ISO PMID:17320364; ISO PMID:19471584
- Rarb (retinoic acid receptor, beta): ISO PMID:17132850; ISO PMID:17320364; ISO PMID:19471584
- Pramex1 (PRAME like, X-linked 1): ISO PMID:19471584
- Ncor1 (nuclear receptor co-repressor 1): ISO PMID:19471584
- Ncoa1 (nuclear receptor coactivator 1): ISO PMID:19471584
- Psmc5 (protease (prosome, macropain) 26S subunit, ATPase 5): ISO PMID:19471584
- Ncoa3 (nuclear receptor coactivator 3): ISO PMID:19471584
- Rxrg (retinoid X receptor gamma): ISO PMID:17132853; ISO PMID:17320364
- Rxrb (retinoid X receptor beta): ISO PMID:17132853; ISO PMID:17320364
- Trim24 (tripartite motif-containing 24): ISO PMID:19471584
- Nrip1 (nuclear receptor interacting protein 1): ISO PMID:19471584
- Ncoa2 (nuclear receptor coactivator 2): ISO PMID:19471584
